L-arginine biosynthesis in Botryosphaeria dothidea

Class: Amino-acid biosynthesis. Proteins placed by automatic annotation (unreviewed entries).

Sub-pathway: L-arginine from L-ornithine and carbamoyl phosphate
Step 3 of 3: argininosuccinate lyase (EC 4.3.2.1). Genes: GTA08_BOTSDO01149 (A0A8H4NC81)
  2-(N(omega)-L-arginino)succinate = fumarate + L-arginine [RHEA:24020]

Sub-pathway: N(2)-acetyl-L-ornithine from L-glutamate
Step 1 of 4: amino-acid N-acetyltransferase (EC 2.3.1.1). Genes: GTA08_BOTSDO09031 (A0A8H4IN12)
  L-glutamate + acetyl-CoA = N-acetyl-L-glutamate + CoA + H(+) [RHEA:24292]
Step 1 of 4: amino-acid N-acetyltransferase (EC 2.3.1.1); glutamate N-acetyltransferase (EC 2.3.1.35). Genes: GTA08_BOTSDO09180 (A0A8H4ILM7)
  L-glutamate + acetyl-CoA = N-acetyl-L-glutamate + CoA + H(+) [RHEA:24292]
  N(2)-acetyl-L-ornithine + L-glutamate = N-acetyl-L-glutamate + L-ornithine [RHEA:15349]
Step 2 of 4: acetylglutamate kinase (EC 2.7.2.8). Genes: GTA08_BOTSDO07691 (A0A8H4IMX4)
  N-acetyl-L-glutamate + ATP = N-acetyl-L-glutamyl 5-phosphate + ADP [RHEA:14629]

Not placed at a step:
Other members. Genes: GTA08_BOTSDO05121 (A0A8H4N5I4), GTA08_BOTSDO00378 (A0A8H4NA97)
